L-phenylalanine biosynthesis in Paractinoplanes brasiliensis

Class: Amino-acid biosynthesis. Proteins placed by automatic annotation (unreviewed entries).

Sub-pathway: phenylpyruvate from prephenate
Step 1 of 1: prephenate dehydratase (EC 4.2.1.51). Genes: pheA (C8E87_3276, A0A4R6JXX7)
  prephenate + H(+) = 3-phenylpyruvate + CO2 + H2O [RHEA:21648]
